Streptomycin biosynthesis - Halocatena salina
KEGG pathway haad00521
Organism: Halocatena salina (Prokaryotes > Archaea > Methanobacteriota > Halocatena)
Genes are placed on KEGG's reference pathway by orthology. The organism may not use every step.
Class: Metabolism > Biosynthesis of other secondary metabolites

Streptomycin is an aminocyclitol-aminoglycoside antibiotic produced by Streptomyces griseus. Streptomycin consists of aminocyclitol (streptidine), 6-deoxyhexose (streptose), and N-methyl-L-glucosamine moieties, which are formed by independent biosynthetic pathways. All of the moieties are derived from D-glucose. The streptidine moiety is synthesized via myo-inositol, which is then oxidized at C-1 and transaminated to give scyllo-inosamine. After phosphorylation, the compound is transamidinated by arginine. The same procedure is repeated at the C-3 position. The streptose moiety is made from D-glucose via a dTDP-glucose pathway. The exact biosynthetic route for the N-methyl-L-glucosamine moiety is unknown, though the biosynthetic gene cluster have been proposed.

Reactions
D-Glucose 1-phosphate => dTDP-glucose. dTTP + D-Glucose 1-phosphate <=> Diphosphate + dTDP-glucose (R02328, EC 2.7.7.24). Catalysed by glucose-1-phosphate thymidylyltransferase: MW046_17735, MW046_08480, MW046_09850; UDP-N-acetylglucosamine diphosphorylase / glucose-1-phosphate thymidylyltransferase / UDP-N-acetylgalactosamine diphosphorylase / glucosamine-1-phosphate N-acetyltransferase / galactosamine-1-phosphate N-acetyltransferase: MW046_03485.
D-Glucose 1-phosphate <=> D-Glucose 6-phosphate (R08639, EC 5.4.2.2). Catalysed by phosphomannomutase / phosphoglucomutase: glmM (MW046_06815).
D-Glucose 6-phosphate <=> 1D-myo-Inositol 3-phosphate (R07324, EC 5.5.1.4). Catalysed by myo-inositol-1-phosphate synthase: MW046_15010.
1D-myo-Inositol 3-phosphate => myo-Inositol. 1D-myo-Inositol 3-phosphate + H2O <=> myo-Inositol + Orthophosphate (R01187, EC 3.1.3.25). Catalysed by myo-inositol-1(or 4)-monophosphatase: MW046_03600.
D-Glucose => D-Glucose 6-phosphate. ATP + D-Glucose <=> ADP + D-Glucose 6-phosphate (R00299, EC 2.7.1.2). Catalysed by glucokinase: MW046_06900.

Compounds on the reference map, across all species
D-Glucose; D-Glucose 6-phosphate; D-Glucose 1-phosphate; myo-Inositol; Streptomycin; dTDP-4-dehydro-beta-L-rhamnose; 2,4,6/3,5-Pentahydroxycyclohexanone; dTDP-glucose; Streptidine 6-phosphate; Streptomycin 6-phosphate; 1-Amino-1-deoxy-scyllo-inositol; Dihydrostreptomycin 6-phosphate; 1-Amino-1-deoxy-scyllo-inositol 4-phosphate; 1-Guanidino-1-deoxy-scyllo-inositol 4-phosphate; 1D-1-Guanidino-3-amino-1,3-dideoxy-scyllo-inositol; dTDP-L-rhamnose; dTDP-L-dihydrostreptose; 1D-myo-Inositol 3-phosphate; 1-Guanidino-1-deoxy-scyllo-inositol; 1D-1-Guanidino-1-deoxy-3-dehydro-scyllo-inositol; O-(1->4)-alpha-L-Dihydrostreptosyl-streptidine 6-phosphate; NDP-N-methyl-L-glucosamine; N1-Amidinostreptamine 6-phosphate; dTDP-4-oxo-6-deoxy-D-glucose
